One subsystem of AGORA2 Barnesiella intestinihominis ERR1203957, a genome-scale metabolic model of Barnesiella intestinihominis ERR1203957, version 2.01: 15 reactions.

reaction | equation | compartment | EC | gene rule | PMID
Beta-galactosidase, mucin-type O-glycans, extracellular, periplasmatic | F1alpha + H2O → Core 6 + D-Galactose | periplasm | - | - | -
N-acetylglucosaminidase, mucin-type O-glycans, extracellular, periplasmatic | Core 6 + H2O → Tn antigen + N-acetyl-D-glucosamine | periplasm | - | - | -
N-acetylgalactosaminidase, mucin-type O-glycans, extracellular, periplasmatic | Tn antigen + H2O → protein-linked serine or threonine residue (O-glycosylation site) + N-acetyl-D-galactosamine | periplasm | - | - | -
Beta-galactosidase, mucin-type O-glycans, extracellular, periplasmatic | Core 8 + H2O → Tn antigen + D-Galactose | periplasm | - | - | -
N-acetylgalactosaminidase, mucin-type O-glycans, extracellular, periplasmatic | Core 5 + H2O → Tn antigen + N-acetyl-D-galactosamine | periplasm | - | - | -
N-acetylgalactosaminidase, mucin-type O-glycans, extracellular, periplasmatic | Core 7 + H2O → Tn antigen + N-acetyl-D-galactosamine | periplasm | - | - | -
N-acetylglucosaminidase, mucin-type O-glycans, extracellular, periplasmatic | GlcNAc-alpha-1,4-Core 2 + H2O → N-acetyl-D-glucosamine + Core 2 | periplasm | - | - | -
N-acetylglucosaminidase, mucin-type O-glycans, extracellular, periplasmatic | Core 2 + H2O → T antigen (core 1) + N-acetyl-D-glucosamine | periplasm | - | - | -
Beta-galactosidase, mucin-type O-glycans, extracellular, periplasmatic | T antigen (core 1) + H2O → Tn antigen + D-Galactose | periplasm | - | - | -
N-acetylglucosaminidase, mucin-type O-glycans, extracellular, periplasmatic | GlcNAc-alpha-1,4-Core 1 + H2O → T antigen (core 1) + N-acetyl-D-glucosamine | periplasm | - | - | -
N-acetylglucosaminidase, mucin-type O-glycans, extracellular, periplasmatic | Core 4 + H2O → N-acetyl-D-glucosamine + Core 3 | periplasm | - | - | -
N-acetylglucosaminidase, mucin-type O-glycans, extracellular, periplasmatic | Core 3 + H2O → Tn antigen + N-acetyl-D-glucosamine | periplasm | - | - | -
Sialidase, mucin-type O-glycans, extracellular, periplasmatic | H2O + sialyl-Tn antigen → Tn antigen + N-acetylneuraminate | periplasm | - | - | -
Sialidase, mucin-type O-glycans, extracellular, periplasmatic | disialyl-T antigen + H2O → N-acetylneuraminate + sialyl-T antigen | periplasm | - | - | -
Sialidase, mucin-type O-glycans, extracellular, periplasmatic | H2O + sialyl-T antigen → T antigen (core 1) + N-acetylneuraminate | periplasm | - | - | -

Subsystem: O-glycan degradation